D-Alanine Metabolism (SMP0644027)

Organism: Campylobacter upsaliensis JV21
Category: Metabolite Pathway / Metabolic
Propagated by homology from SMP0000791

Description
L-Alanine is an essential component of both proteins and Peptidoglycan. Peptidoglycan also contain about three molecules of D-alanine for every L-alanine, comprising of only about 10% of the total alanine synthesized flowing into peptidoglycan. (More info can be found at L-alanine metabolism pathway: PW000788 or SMP0000810) In this pathway, D-amino acid dehydrogenase degrades D-alanine to form pyruvate, pyruvate then serving as a source of carbon for central metabolism. D-alanine can be formed by either biosynthetic alanine racemase or catabolic alanine racemase. D-alanine is required for forming cell wall peptidoglycan (murein). D-alanine is metabolized by ATP driven D-alanine ligase A and B resulting in D-alanyl-D-alanine. This product is incorporated into peptidoglycan biosynthesis.

Proteins
N-methyl-L-tryptophan oxidase; Proline--tRNA ligase; Pyruvate dehydrogenase

Genes in the diagram
ddlA, alr, HMPREF9400_1159, proS

Compounds and other labels in the diagram
1,6-Anhydrous-N-Acetylmuramyl-tetrapeptide; 1,6-Anhydrous-N-Acetylmuramyl-tripeptide; Adenosine diphosphate; Adenosine triphosphate; Ammonium; an electron-transfer quinone; Aspartate; D-Alanine; D-Alanyl-D-alanine; electron-transfer quinol; L-Alanine;  L-Glutamate; Ornithine; Phosphate; Pyruvic acid; quinol; Quinone; Water